A KEGG organism pathway
Organism: Shewanella oncorhynchi (Prokaryotes > Bacteria > other Gammaproteobacteria > Shewanella)
Genes are placed on KEGG's reference pathway by orthology. The organism may not use every step.

Reactions:
  L-Methionine => S-Adenosyl-L-methionine. Orthophosphate + Diphosphate + S-Adenosyl-L-methionine <=> ATP + L-Methionine + H2O (R00177, EC 2.5.1.6). Catalysed by S-adenosylmethionine synthetase: RA178_02390, metK (RA178_17860).
  3-Dehydroshikimate => 3,5-Dehydroshikimate. 3-Dehydroshikimate + NADP+ <=> 3,5-Dehydroshikimate + NADPH + H+ (R12885, EC 1.1.1.25). Catalysed by shikimate dehydrogenase: aroE (RA178_00200).

The pathway described above: Biosynthesis of various plant secondary metabolites - Shewanella oncorhynchi
KEGG pathway sog00999
Class: Metabolism > Biosynthesis of other secondary metabolites
